# Amino acid metabolism > biosynthesis > aspartate family > aspartate-derived amino acids > methionine > salvage pathway > acireductone dioxygenase (ARD)

Organism: Durio zibethinus
Source: MapMan bin assignment (PLAZA 5.0)

Genes assigned to this bin (3):
- Duzib151G0451
- Duzib212G0094
- Duzib151G0376

Identifier: 4.1.2.2.6.4.5
Parent bin: Amino acid metabolism > biosynthesis > aspartate family > aspartate-derived amino acids > methionine > salvage pathway
